One subsystem of EMBL GEMs Nocardia acidivorans NBRC 108247, a genome-scale metabolic model of Nocardia acidivorans NBRC 108247: 3 reactions and 10 genes.
The model file names no subsystems; reactions are grouped by the subsystem or pathway that their identifiers have in BiGG, VMH, KEGG or MetaCyc, so a group may be only a fragment of its pathway.

1. Acyl-CoA dehydrogenase (butanoyl-CoA), EC 1.3.99.2
   Crotonoyl-CoA + H+ + NADH -> Butanoyl-CoA + NAD+  (cytosol)
   Genes: WP_067568570.1 or WP_067568780.1 or WP_067569180.1 or WP_067574611.1 or WP_084515653.1

2. Acyl-CoA dehydrogenase (hexanoyl-CoA), EC 1.3.1.44
   H+ + Trans-Hex-2-enoyl-CoA + NADH -> Hexanoyl-CoA (n-C6:0CoA) + NAD+  (cytosol)
   Genes: WP_067568780.1 or WP_067569180.1

3. Fatty acid  CoA ligase  tetradecanoate
   ATP + CoA + Tetradecanoate (n-C14:0) -> AMP + Diphosphate + Tetradecanoyl-CoA (n-C14:0CoA)  (cytosol)
   Genes: WP_067565130.1 or WP_067569215.1 or WP_067574787.1 or WP_084514251.1 or WP_084514381.1

Subsystem: Fatty Acid Degradation